5-phospho-alpha-D-ribose 1-diphosphate biosynthesis in Reinekea marinisedimentorum

Class: Metabolic intermediate biosynthesis. Proteins placed by automatic annotation (unreviewed entries).

Sub-pathway: 5-phospho-alpha-D-ribose 1-diphosphate from D-ribose 5-phosphate (route I)
Step 1 of 1: ribose-phosphate diphosphokinase (EC 2.7.6.1). Genes: prs (BCF53_106120, A0A4R3I656)
  D-ribose 5-phosphate + ATP = 5-phospho-alpha-D-ribose 1-diphosphate + AMP + H(+) [RHEA:15609]

Not placed at a step:
Member: phosphopentomutase (EC 5.4.2.7). Genes: deoB (BCF53_10824, A0A4R3I8V4)
  2-deoxy-alpha-D-ribose 1-phosphate = 2-deoxy-D-ribose 5-phosphate [RHEA:27658]
  alpha-D-ribose 1-phosphate = D-ribose 5-phosphate [RHEA:18793]
